Organism: Anaerobranca gottschalkii DSM 13577. Proteins placed by automatic annotation (unreviewed entries).

Sub-pathway: isopentenyl diphosphate from 1-deoxy-D-xylulose 5-phosphate
Step 1 of 6: 1-deoxy-D-xylulose-5-phosphate reductoisomerase (EC 1.1.1.267). Genes: dxr (SAMN03080614_10084, A0A1H9ZBR8)
  2-C-methyl-D-erythritol 4-phosphate + NADP(+) = 1-deoxy-D-xylulose 5-phosphate + NADPH + H(+) [RHEA:13717]
Step 2 of 6: 2-C-methyl-D-erythritol 4-phosphate cytidylyltransferase (EC 2.7.7.60). Genes: ispD (SAMN03080614_103216, A0A1I0B6D5)
  2-C-methyl-D-erythritol 4-phosphate + CTP + H(+) = 4-CDP-2-C-methyl-D-erythritol + diphosphate [RHEA:13429]
Step 3 of 6: 4-(cytidine 5'-diphospho)-2-C-methyl-D-erythritol kinase (EC 2.7.1.148). Genes: ispE (SAMN03080614_10524, A0A1I0BYI1)
  4-CDP-2-C-methyl-D-erythritol + ATP = 4-CDP-2-C-methyl-D-erythritol 2-phosphate + ADP + H(+) [RHEA:18437]
Step 4 of 6: 2-C-methyl-D-erythritol 2,4-cyclodiphosphate synthase (EC 4.6.1.12). Genes: ispF (SAMN03080614_103215, A0A1I0B510)
  4-CDP-2-C-methyl-D-erythritol 2-phosphate = 2-C-methyl-D-erythritol 2,4-cyclic diphosphate + CMP [RHEA:23864]
Step 5 of 6: (E)-4-hydroxy-3-methylbut-2-enyl-diphosphate synthase (flavodoxin) (EC 1.17.7.3). Genes: ispG (SAMN03080614_10082, A0A1H9ZB76)
  (2E)-4-hydroxy-3-methylbut-2-enyl diphosphate + oxidized [flavodoxin] + H2O + 2 H(+) = 2-C-methyl-D-erythritol 2,4-cyclic diphosphate + reduced [flavodoxin] [RHEA:43604]
Step 6 of 6: 4-hydroxy-3-methylbut-2-enyl diphosphate reductase (EC 1.17.7.4). Genes: ispH (SAMN03080614_1002144, A0A1H9YDS8)
  isopentenyl diphosphate + 2 oxidized [2Fe-2S]-[ferredoxin] + H2O = (2E)-4-hydroxy-3-methylbut-2-enyl diphosphate + 2 reduced [2Fe-2S]-[ferredoxin] + 2 H(+) [RHEA:24488]
  dimethylallyl diphosphate + 2 oxidized [2Fe-2S]-[ferredoxin] + H2O = (2E)-4-hydroxy-3-methylbut-2-enyl diphosphate + 2 reduced [2Fe-2S]-[ferredoxin] + 2 H(+) [RHEA:24825]

Pathway: isopentenyl diphosphate biosynthesis via DXP pathway (isoprenoid biosynthesis) in Anaerobranca gottschalkii DSM 13577.
